Molybdopterin biosynthesis in Methyloradius palustris

Class: Cofactor biosynthesis. Proteins placed by automatic annotation (unreviewed entries).

Member: molybdopterin synthase (EC 2.8.1.12). Genes: moaE (ZMTM_15570, A0A8D5G3E7)
  2 [molybdopterin-synthase sulfur-carrier protein]-C-terminal-Gly-aminoethanethioate + cyclic pyranopterin phosphate + H2O = molybdopterin + 2 [molybdopterin-synthase sulfur-carrier protein]-C-terminal Gly-Gly + 2 H(+) [RHEA:26333]
Member: molybdopterin adenylyltransferase (EC 2.7.7.75). Genes: ZMTM_06190 (A0A8D5G2A1)
  molybdopterin + ATP + H(+) = adenylyl-molybdopterin + diphosphate [RHEA:31331]
Member: molybdopterin molybdotransferase (EC 2.10.1.1). Genes: moeA (ZMTM_21830, A0A8D5G0X6)
  adenylyl-molybdopterin + molybdate = Mo-molybdopterin + AMP + H(+) [RHEA:35047]
Member: GTP 3',8-cyclase (EC 4.1.99.22). Genes: moaA1 (ZMTM_21800, A0A8D5GCT2)
  GTP + AH2 + S-adenosyl-L-methionine = (8S)-3',8-cyclo-7,8-dihydroguanosine 5'-triphosphate + 5'-deoxyadenosine + L-methionine + A + H(+) [RHEA:49576]
Member: cyclic pyranopterin monophosphate synthase (EC 4.6.1.17). Genes: moaC (ZMTM_01830, A0A8D5JV98)
  (8S)-3',8-cyclo-7,8-dihydroguanosine 5'-triphosphate = cyclic pyranopterin phosphate + diphosphate [RHEA:49580]
Other members. Genes: moaD (ZMTM_15580, A0A8D5GEM1)
